N-acetylneuraminate degradation in Oreotrochilus melanogaster

Class: Amino-sugar metabolism. Proteins placed by automatic annotation (unreviewed entries).

Sub-pathway: D-fructose 6-phosphate from N-acetylneuraminate
Step 4 of 5: N-acetylglucosamine-6-phosphate deacetylase (EC 3.5.1.25). Genes: Amdhd2 (OREMEL_R05671, A0A7L3NN65)
  N-acetyl-D-glucosamine 6-phosphate + H2O = D-glucosamine 6-phosphate + acetate [RHEA:22936]
